Organism: Roseburia porci. Proteins placed by automatic annotation (unreviewed entries).

Sub-pathway: CDP-diacylglycerol from sn-glycerol 3-phosphate
Step 3 of 3: phosphatidate cytidylyltransferase (EC 2.7.7.41). Genes: FYJ75_13140 (A0A6L5YTP6)
  a 1,2-diacyl-sn-glycero-3-phosphate + CTP + H(+) = a CDP-1,2-diacyl-sn-glycerol + diphosphate [RHEA:16229]

Pathway: CDP-diacylglycerol biosynthesis (phospholipid metabolism) in Roseburia porci.
